Pyridoxal 5'-phosphate biosynthesis in Roseburia faecis

Class: Cofactor biosynthesis. Proteins placed by automatic annotation (unreviewed entries).

Member: pyridoxal 5'-phosphate synthase (glutamine hydrolyzing) (EC 4.3.3.6). Genes: pdxS (M72_23471, A0A0M6WFX4)
  aldehydo-D-ribose 5-phosphate + D-glyceraldehyde 3-phosphate + L-glutamine = pyridoxal 5'-phosphate + L-glutamate + phosphate + 3 H2O + H(+) [RHEA:31507]
Member: pyridoxal 5'-phosphate synthase (glutamine hydrolyzing) (EC 4.3.3.6); glutaminase (EC 3.5.1.2). Genes: pdxT (M72_23461, A0A0M6WFZ9)
  aldehydo-D-ribose 5-phosphate + D-glyceraldehyde 3-phosphate + L-glutamine = pyridoxal 5'-phosphate + L-glutamate + phosphate + 3 H2O + H(+) [RHEA:31507]
  L-glutamine + H2O = L-glutamate + NH4(+) [RHEA:15889]
